A KEGG organism pathway
Organism: Planococcus halocryophilus (Prokaryotes > Bacteria > Bacilli > Planococcus)
Genes are placed on KEGG's reference pathway by orthology. The organism may not use every step.

[Reaction sequence 1 (genes listed for only part of it)]
Step 1: Malonyl-[acyl-carrier protein] => Malonyl-[acp] methyl ester. Reaction R09543. No gene is listed for this step.
Step 2: Malonyl-[acp] methyl ester => 3-Ketoglutaryl-[acp] methyl ester. Malonyl-[acp] methyl ester + Malonyl-[acyl-carrier protein] <=> 3-Ketoglutaryl-[acp] methyl ester + CO2 + Acyl-carrier protein (R10115, EC 2.3.1.179). Catalysed by 3-oxoacyl-[acyl-carrier-protein] synthase II: BBI08_07820.
Step 3: 3-Ketoglutaryl-[acp] methyl ester => 3-Hydroxyglutaryl-[acp] methyl ester. 3-Ketoglutaryl-[acp] methyl ester + NADPH + H+ <=> 3-Hydroxyglutaryl-[acp] methyl ester + NADP+ (R10116, EC 1.1.1.100). Catalysed by 3-oxoacyl-[acyl-carrier protein] reductase: BBI08_06550, BBI08_06835, BBI08_14475, BBI08_16740.
Step 4: 3-Hydroxyglutaryl-[acp] methyl ester => Enoylglutaryl-[acp] methyl ester. 3-Hydroxyglutaryl-[acp] methyl ester <=> Enoylglutaryl-[acp] methyl ester + H2O (R10117, EC 4.2.1.59). Catalysed by 3-hydroxyacyl-[acyl-carrier-protein] dehydratase: BBI08_09165.
Step 5: Enoylglutaryl-[acp] methyl ester => Glutaryl-[acp] methyl ester. Enoylglutaryl-[acp] methyl ester + NADPH + H+ <=> Glutaryl-[acp] methyl ester + NADP+ (R10118, EC 1.3.1.10). Catalysed by enoyl-[acyl-carrier protein] reductase I: BBI08_07685.
Step 6: Glutaryl-[acp] methyl ester => 3-Ketopimeloyl-[acp] methyl ester. Glutaryl-[acp] methyl ester + Malonyl-[acyl-carrier protein] <=> 3-Ketopimeloyl-[acp] methyl ester + CO2 + Acyl-carrier protein (R10119, EC 2.3.1.179). Catalysed by 3-oxoacyl-[acyl-carrier-protein] synthase II: BBI08_07820.
Step 7: 3-Ketopimeloyl-[acp] methyl ester => 3-Hydroxypimeloyl-[acp] methyl ester. 3-Ketopimeloyl-[acp] methyl ester + NADPH + H+ <=> 3-Hydroxypimeloyl-[acp] methyl ester + NADP+ (R10120, EC 1.1.1.100). Catalysed by 3-oxoacyl-[acyl-carrier protein] reductase: BBI08_06550, BBI08_06835, BBI08_14475, BBI08_16740.
Step 8: 3-Hydroxypimeloyl-[acp] methyl ester => Enoylpimeloyl-[acp] methyl ester. 3-Hydroxypimeloyl-[acp] methyl ester <=> Enoylpimeloyl-[acp] methyl ester + H2O (R10121, EC 4.2.1.59). Catalysed by 3-hydroxyacyl-[acyl-carrier-protein] dehydratase: BBI08_09165.
Step 9: Enoylpimeloyl-[acp] methyl ester => Pimeloyl-[acyl-carrier protein] methyl ester. Enoylpimeloyl-[acp] methyl ester + NADPH + H+ <=> Pimeloyl-[acyl-carrier protein] methyl ester + NADP+ (R10122, EC 1.3.1.10). Catalysed by enoyl-[acyl-carrier protein] reductase I: BBI08_07685.
Step 10: Pimeloyl-[acyl-carrier protein] methyl ester => Pimeloyl-[acyl-carrier protein]. Reaction R09725. No gene is listed for this step.

[Further reactions]
* Biotin => Biotinyl-5'-AMP. ATP + Biotin <=> Diphosphate + Biotinyl-5'-AMP (R01074, EC 6.3.4.15). Catalysed by BirA family transcriptional regulator, biotin operon repressor / biotin---[acetyl-CoA-carboxylase] ligase: BBI08_05755.
* Biotinyl-5'-AMP => Holo-[carboxylase]. Biotinyl-5'-AMP + Apo-[carboxylase] <=> AMP + Holo-[carboxylase] (R05145, EC 6.3.4.15). Catalysed by BirA family transcriptional regulator, biotin operon repressor / biotin---[acetyl-CoA-carboxylase] ligase: BBI08_05755.

This pathway is Biotin metabolism - Planococcus halocryophilus.
KEGG pathway phc00780
Class: Metabolism > Metabolism of cofactors and vitamins
